Organism: Oropetium thomaeum
Source: OthomaeumCyc enzyme list, placed on PMN pathways by enzyme name (computationally predicted pathway/genome database)

Reactions in order:
1. steviol + UDP-α-D-glucose => 19-O-β-glucopyranosyl-steviol + UDP + H+ (EC 2.4.1)
   enzyme: steviol 19-O-UDP glucosyltransferase, encoded by Oropetium_20150105_03119
2. steviol + UDP-α-D-glucose => steviolmonoside + UDP + H+ (EC 2.4.1)
   no enzyme is linked to this step in the database
3. steviolmonoside + UDP-α-D-glucose => steviolbioside + UDP + H+ (EC 2.4.1)
   no enzyme is linked to this step in the database
4. steviolbioside + UDP-α-D-glucose => rebaudioside B + UDP + H+ (EC 2.4.1)
   no enzyme is linked to this step in the database
5. rebaudioside B + UDP-α-D-glucose => rebaudioside A + UDP + H+ (EC 2.4.1)
   enzyme: bebaudioside B 19-O-UDP glucosyltransferase, encoded by Oropetium_20150105_03119
6. steviolmonoside + UDP-α-D-glucose => rubusoside + UDP + H+ (EC 2.4.1)
   enzyme: steviolmonoside 19-O-UDP glucosyltransferase, encoded by Oropetium_20150105_03119
   follows step 2
7. 19-O-β-glucopyranosyl-steviol + UDP-α-D-glucose => rubusoside + UDP + H+ (EC 2.4.1)
   no enzyme is linked to this step in the database
   follows step 1
8. rubusoside + UDP-α-D-glucose => stevioside + UDP + H+ (EC 2.4.1)
   no enzyme is linked to this step in the database
   follows step 6
9. steviolbioside + UDP-α-D-glucose => stevioside + UDP + H+ (EC 2.4.1)
   enzyme: steviolbioside 19-O-UDP glucosyltransferase, encoded by Oropetium_20150105_03119
   follows step 3
10. stevioside + UDP-α-D-glucose => rebaudioside A + UDP + H+ (EC 2.4.1)
   no enzyme is linked to this step in the database
   follows step 8

Genes (1): Oropetium_20150105_03119

The pathway described above is: steviol glucoside biosynthesis (rebaudioside A biosynthesis)

Identifier: PWY-7071
Pathway class: Diterpenoid Biosynthesis
Evidence in the reference record: computational

Summary (from the reference record of this pathway):
Steviol glucosides are the sweet principles found in Stevia rebaundiana and are worldwide increasingly used as natural, low-calorie sweeteners that substitute for sucrose to counteract growing incidence of obesity and diabetes. Stevioside has been reported to be 300 times sweeter than sucrose [PMID 18556105]. The main steviol glucosides stevioside and rebaudioside A are also thermostable making them suitable for use in cooked foods. Because of the extensive use of steviol glucosides in human health and food these compounds have been thoroughly investigated and found to be neither genotoxic [PMID 19427890] [PMID 18556105] nor carcinogen or toxic in reproduction processes and have been approved for diabetes patients [PMID 22492420] [PMID 18555575] [PMID 14561506]. Steviol glucosides have also been reported to be effective in various in vitro anticancer tests acting as chemopreventive agents for chemical carcinogenesis [PMID 19131254] and offer therapeutic benefits through anti-inflammatory and immunomodulatory actions [PMID 19000919]. The steviol glucosides have been found to be efficient scavengers of reactive oxygen species (ROS) indicating their involvement in the antioxidant defense strategy of plants to thwart oxidative stress [PMID 21043580]. All the glucosidic derivatives of steviol (see steviol biosynthesis) shown in the steviol glucoside biosynthesis (rebaudioside A biosynthesis) have been detected in varying amounts in Stevia rebaundiana [PMID 21417451] [PMID 20102764]. Three out of four UDP glucosyltransferases involved in the steviol glucoside biosynthesis have been isolated from EST collections and shown to regio-selectively glucosylate multiple steps in the pathway [PMID 15610349] [PMID 16667943] [PMID 7646064]. The recombinant UTG85C2 glucosylated the C-13 hydroxyl group catalyzing the conversion of steviol to steviolmonoside [PMID 15610349] and was also capable to act in tandem with an endogenous Arabidopsis enzyme to glucosylate 19-O-β-glucopyranosyl-steviol forming rubusoside [PMID 16786291]. UTG74G1 acted on the C-19-hydroxyl of the C-4 carboxyl group catalyzing the formation of the corresponding glucosyl esters. UTG74G1 exhibited multiple glucosylation activities towards steviol forming 19-O-β-glucopyranosyl-steviol, steviolmonoside resulting in rubusoside synthesis and the glucosylation of steviolbioside producing stevioside [PMID 15610349]. The last characterized UTG, i.e. UTG76G1 was shown to transfer glucose to the C-2' and C-3' of the 13-O-glucose and catalyzed the glucosylation of steviolbioside forming rebaudioside B, and stevioside resulting in the production of rebaudioside A. The remaining fourth, and so far unidentified UGT is thought to be involved in the glucosylation of steviolmonoside producing steviolbioside and rubusoside glucosylation which would form stevioside [PMID 15610349]. The main route from steviol towards rebaudioside A based on the existing biochemical data has been proposed to be steviol to steviolmonoside, steviolbioside, stevioside and finally rebaudioside A. Steviobioside seems to be an common intermediate of two routes leading to rebaudioside A, one via stevioside and the other having rebaudioside B as intermediate [PMID 15610349]. Based on the correlation of transcripts and steviol glucoside accumulation the entry reaction catalyzed by UTG85C2 has been proposed to be the rate-limiting step of the pathway [PMID 21477883].
